Pathway: Histidine metabolism - Musicola paradisiaca
KEGG pathway dda00340
Organism: Musicola paradisiaca (Prokaryotes > Bacteria > Enterobacteria > Musicola)
The steps and any description are KEGG's general ones. This genome's genes are matched to them by orthology.
Class: Metabolism > Amino acid metabolism

[Histidine biosynthesis, PRPP => histidine (module M00026, complete in this genome)]
1) 5-Phospho-alpha-D-ribose 1-diphosphate <=> 1-(5-Phospho-D-ribosyl)-ATP. 1-(5-Phospho-D-ribosyl)-ATP + Diphosphate <=> ATP + 5-Phospho-alpha-D-ribose 1-diphosphate (R01071, EC 2.4.2.17). Catalysed by ATP phosphoribosyltransferase: Dd703_2227.
2) 1-(5-Phospho-D-ribosyl)-ATP => Phosphoribosyl-AMP. 1-(5-Phospho-D-ribosyl)-ATP + H2O <=> Phosphoribosyl-AMP + Diphosphate (R04035, EC 3.6.1.31). Catalysed by phosphoribosyl-AMP cyclohydrolase / phosphoribosyl-ATP pyrophosphohydrolase: Dd703_2234.
3) Phosphoribosyl-AMP => 5-(5-Phospho-D-ribosylaminoformimino)-1-(5-phosphoribosyl)-imidazole-4-carboxamide. Phosphoribosyl-AMP + H2O <=> 5-(5-Phospho-D-ribosylaminoformimino)-1-(5-phosphoribosyl)-imidazole-4-carboxamide (R04037, EC 3.5.4.19). Catalysed by phosphoribosyl-AMP cyclohydrolase / phosphoribosyl-ATP pyrophosphohydrolase: Dd703_2234.
4) 5-(5-Phospho-D-ribosylaminoformimino)-1-(5-phosphoribosyl)-imidazole-4-carboxamide <=> N-(5'-Phospho-D-1'-ribulosylformimino)-5-amino-1-(5''-phospho-D-ribosyl)-4-imidazolecarboxamide (R04640, EC 5.3.1.16). Catalysed by phosphoribosylformimino-5-aminoimidazole carboxamide ribotide isomerase: Dd703_2232.
5) N-(5'-Phospho-D-1'-ribulosylformimino)-5-amino-1-(5''-phospho-D-ribosyl)-4-imidazolecarboxamide => D-erythro-1-(Imidazol-4-yl)glycerol 3-phosphate. N-(5'-Phospho-D-1'-ribulosylformimino)-5-amino-1-(5''-phospho-D-ribosyl)-4-imidazolecarboxamide + L-Glutamine <=> D-erythro-1-(Imidazol-4-yl)glycerol 3-phosphate + 1-(5'-Phosphoribosyl)-5-amino-4-imidazolecarboxamide + L-Glutamate (R04558, EC 4.3.2.10). Catalysed by imidazole glycerol-phosphate synthase subunit HisF: Dd703_2233; imidazole glycerol-phosphate synthase subunit HisH: Dd703_2231.
6) D-erythro-1-(Imidazol-4-yl)glycerol 3-phosphate => 3-(Imidazol-4-yl)-2-oxopropyl phosphate. D-erythro-1-(Imidazol-4-yl)glycerol 3-phosphate <=> 3-(Imidazol-4-yl)-2-oxopropyl phosphate + H2O (R03457, EC 4.2.1.19). Catalysed by imidazoleglycerol-phosphate dehydratase / histidinol-phosphatase: Dd703_2230.
7) 3-(Imidazol-4-yl)-2-oxopropyl phosphate <=> L-Histidinol phosphate. L-Histidinol phosphate + 2-Oxoglutarate <=> 3-(Imidazol-4-yl)-2-oxopropyl phosphate + L-Glutamate (R03243, EC 2.6.1.9). Catalysed by histidinol-phosphate aminotransferase: Dd703_2229.
8) L-Histidinol phosphate => L-Histidinol. L-Histidinol phosphate + H2O <=> L-Histidinol + Orthophosphate (R03013, EC 3.1.3.15). Catalysed by imidazoleglycerol-phosphate dehydratase / histidinol-phosphatase: Dd703_2230; histidinol-phosphatase: Dd703_1791.
9) L-Histidinol => L-Histidinal. L-Histidinol + NAD+ <=> L-Histidinal + NADH + H+ (R03012, EC 1.1.1.23). Catalysed by histidinol dehydrogenase: Dd703_2228.
10) L-Histidinal => L-Histidine. L-Histidinal + H2O + NAD+ <=> L-Histidine + NADH + H+ (R01163, EC 1.1.1.23). Catalysed by histidinol dehydrogenase: Dd703_2228.

[Histidine degradation, histidine => N-formiminoglutamate => glutamate (module M00045, complete in this genome)]
1) L-Histidine => Urocanate. L-Histidine <=> Urocanate + Ammonia (R01168, EC 4.3.1.3). Catalysed by histidine ammonia-lyase: Dd703_2642, Dd703_2648.
2) Urocanate => 4-Imidazolone-5-propanoate. 4-Imidazolone-5-propanoate <=> Urocanate + H2O (R02914, EC 4.2.1.49). Catalysed by urocanate hydratase: Dd703_2641.
3) 4-Imidazolone-5-propanoate => N-Formimino-L-glutamate. 4-Imidazolone-5-propanoate + H2O <=> N-Formimino-L-glutamate (R02288, EC 3.5.2.7). Catalysed by imidazolonepropionase: Dd703_2655.
4) N-Formimino-L-glutamate => N-Formyl-L-glutamate. N-Formimino-L-glutamate + H2O <=> N-Formyl-L-glutamate + Ammonia (R02286, EC 3.5.3.13). Catalysed by formimidoylglutamate deiminase: Dd703_2654.
5) N-Formyl-L-glutamate => L-Glutamate. N-Formyl-L-glutamate + H2O <=> Formate + L-Glutamate (R00525, EC 3.5.1.68). Catalysed by N-formylglutamate deformylase: Dd703_2656.

[Further reactions]
* L-Histidine => Histamine. L-Histidine <=> Histamine + CO2 (R01167, EC 4.1.1.22). Catalysed by histidine decarboxylase: Dd703_0354.

[Modules complete in this genome]
* Histidine biosynthesis, PRPP => histidine (M00026)
* Histidine degradation, histidine => N-formiminoglutamate => glutamate (M00045)
